Organism: Secale cereale
Source: MapMan bin assignment (PLAZA 5.0)

Genes assigned to this bin (2):
- GWHGASIY015245
- GWHGASIY015254

MapMan bin: Coenzyme metabolism > tetrapyrrol biosynthesis > siroheme biosynthesis > uroporphyrinogen III methyltransferase
Identifier: 7.12.3.1
Parent bin: Coenzyme metabolism > tetrapyrrol biosynthesis > siroheme biosynthesis
